A KEGG organism pathway
Organism: Actinobacillus porcitonsillarum (Prokaryotes > Bacteria > other Gammaproteobacteria > Actinobacillus)
The steps and any description are KEGG's general ones. This genome's genes are matched to them by orthology.

[Genes]
- DDU33_10065: beta-galactosidase [K01190; EC 3.2.1.23]

This pathway is Other glycan degradation - Actinobacillus porcitonsillarum.
KEGG pathway apor00511
Class: Metabolism > Glycan biosynthesis and metabolism
